L-methionine biosynthesis via de novo pathway in Claviceps africana

Class: Amino-acid biosynthesis. Proteins placed by automatic annotation (unreviewed entries).

Sub-pathway: L-homoserine from L-aspartate
Step 2 of 3: aspartate-semialdehyde dehydrogenase (EC 1.2.1.11). Genes: E4U42_001697 (A0A8K0NK00)
  L-aspartate 4-semialdehyde + phosphate + NADP(+) = 4-phospho-L-aspartate + NADPH + H(+) [RHEA:24284]
Step 3 of 3: homoserine dehydrogenase (EC 1.1.1.3). Genes: E4U42_008077 (A0A8K0JCU5)
  L-homoserine + NADP(+) = L-aspartate 4-semialdehyde + NADPH + H(+) [RHEA:15761]

Not placed at a step:
Other members. Genes: MET26 (E4U42_002406, A0A8K0J8S4)
